Cell wall organisation > pectin > homogalacturonan
Tripterygium wilfordii, MapMan bin assignment (PLAZA 5.0)

Identifier: 21.3.1
Parent bin: Cell wall organisation > pectin
Child terms with annotated genes: Cell wall organisation > pectin > homogalacturonan > biosynthesis (8); Cell wall organisation > pectin > homogalacturonan > modification and degradation (61)

Cell wall organisation > pectin > homogalacturonan > biosynthesis (8):
- TWI56G0521
- TWI77G0354
- TWI59G0960
- TWI14G1285
- TWI53G1137
- TWI74G0607
- TWI53G1934
- TWI74G1675

Cell wall organisation > pectin > homogalacturonan > modification and degradation (61):
TWI09G0796, TWI12G0350, TWI14G0017, TWI14G0657, TWI14G0746, TWI14G0954, TWI14G0973, TWI14G1207, TWI14G1212, TWI14G1402, TWI15G0690, TWI23G0515, TWI23G0624, TWI23G0777, TWI23G0784, TWI23G0825, TWI31G0493, TWI32G0241, TWI32G0294, TWI32G0922, TWI34G0207, TWI34G1991, TWI36G0352, TWI36G0655, TWI36G0967,
TWI38G1013, TWI38G1700, TWI38G1783, TWI39G0527, TWI39G0781, TWI39G1148, TWI39G1158, TWI53G0171, TWI53G1111, TWI56G0088, TWI56G0876, TWI56G1483, TWI59G0193, TWI59G0220, TWI59G0275, TWI59G0562, TWI59G0676, TWI59G0821, TWI59G0986, TWI60G1084, TWI60G1533, TWI63G0667, TWI63G0795, TWI63G1147, TWI63G1791,
TWI73G0061, TWI73G0143, TWI73G0779, TWI73G0889, TWI74G1244, TWI74G1616, TWI75G0763, TWI75G0850, TWI79G0014, TWI79G1188, TWI79G1252
